# Ubiquinone and other terpenoid-quinone biosynthesis - Sulfurimonas denitrificans
KEGG pathway tdn00130
Organism: Sulfurimonas denitrificans (Prokaryotes > Bacteria > Campylobacterota > Sulfurimonas)
Projected from a reference pathway through KEGG orthologs, so not all of it need apply to this organism.
Class: Metabolism > Metabolism of cofactors and vitamins

Ubiquinone (UQ), also called coenzyme Q, and plastoquinone (PQ) are electron carriers in oxidative phosphorylation and photosynthesis, respectively. The quinoid nucleus of ubiquinone is derived from the shikimate pathway; 4-hydroxybenzoate is directly formed from chorismate in bacteria, while it can be formed from either chorismate or tyrosine in yeast. The following biosynthesis of terpenoid moiety involves reactions of prenylation, decarboxylation, and three hydroxylations alternating with three methylations. The order of these reactions are somewhat different between bacteria and yeast. Phylloquinone (vitamin K1), menaquinone (vitamin K2), and tocopherol (vitamin E) are fat-soluble vitamins. Phylloquinone is a compound present in all photosynthetic plants serving as a cofactor for photosystem I-mediated electron transport. Menaquinone is an obligatory component of the electron-transfer pathway in bacteria.

## Menaquinone biosynthesis, modified futalosine pathway (module M00931, complete in this genome)
1. Chorismate => 3-[(1-Carboxyvinyl)oxy]benzoate. Chorismate <=> 3-[(1-Carboxyvinyl)oxy]benzoate + H2O (R10666, EC 4.2.1.151). Catalysed by chorismate dehydratase: Suden_0252.
2. 3-[(1-Carboxyvinyl)oxy]benzoate => 6-Amino-6-deoxyfutalosine. S-Adenosyl-L-methionine + 3-[(1-Carboxyvinyl)oxy]benzoate + H2O <=> 6-Amino-6-deoxyfutalosine + L-Methionine + HCO3- (R10667, EC 2.5.1.120). Catalysed by aminodeoxyfutalosine synthase: Suden_1475.
3. 6-Amino-6-deoxyfutalosine => Dehypoxanthine futalosine. 6-Amino-6-deoxyfutalosine + H2O <=> Dehypoxanthine futalosine + Adenine (R10668, EC 3.2.2.30). Catalysed by adenosylhomocysteine/aminodeoxyfutalosine nucleosidase: Suden_1392.
4. Dehypoxanthine futalosine => Cyclic dehypoxanthine futalosine. Dehypoxanthine futalosine + S-Adenosyl-L-methionine <=> Cyclic dehypoxanthine futalosine + 5'-Deoxyadenosine + L-Methionine (R08588, EC 1.21.98.1). Catalysed by cyclic dehypoxanthinyl futalosine synthase: Suden_0404.
5. Cyclic dehypoxanthine futalosine => 1,4-Dihydroxy-6-naphthoate. Cyclic dehypoxanthine futalosine <=> 1,4-Dihydroxy-6-naphthoate + Glycerone (R08589, EC 4.1.99.29). Catalysed by 5,8-dihydroxy-2-naphthoate synthase: Suden_2004.

## Further reactions
  4-Hydroxybenzoate + all-trans-Polyprenyl diphosphate => 4-Hydroxy-3-polyprenylbenzoate. all-trans-Polyprenyl diphosphate + 4-Hydroxybenzoate <=> 4-Hydroxy-3-polyprenylbenzoate + Diphosphate (R05000, EC 2.5.1.39). Catalysed by 4-hydroxybenzoate polyprenyltransferase: Suden_1811.
  2-Methoxy-6-all-trans-polyprenyl-1,4-benzoquinol => 5-Methoxy-2-methyl-3-(all-trans-polyprenyl)benzene-1,4-diol. S-Adenosyl-L-methionine + 2-Methoxy-6-all-trans-polyprenyl-1,4-benzoquinol <=> S-Adenosyl-L-homocysteine + 5-Methoxy-2-methyl-3-(all-trans-polyprenyl)benzene-1,4-diol (R09737, EC 2.1.1.201). Catalysed by demethylmenaquinone methyltransferase / 2-methoxy-6-polyprenyl-1,4-benzoquinol methylase: Suden_0680.
  Demethylmenaquinol => Menaquinol. Demethylmenaquinol + S-Adenosyl-L-methionine <=> Menaquinol + S-Adenosyl-L-homocysteine (R09736, EC 2.1.1.163). Catalysed by demethylmenaquinone methyltransferase / 2-methoxy-6-polyprenyl-1,4-benzoquinol methylase: Suden_0680.
  4-Hydroxy-3-polyprenylbenzoate => 2-Polyprenylphenol. 2-Polyprenylphenol + CO2 <=> 4-Hydroxy-3-polyprenylbenzoate (R04985, EC 4.1.1.98). Catalysed by 4-hydroxy-3-polyprenylbenzoate decarboxylase: Suden_0864; flavin prenyltransferase: Suden_1124.
  6-Amino-6-deoxyfutalosine => Futalosine. 6-Amino-6-deoxyfutalosine + H2O <=> Futalosine + Ammonia (R10695, EC 3.5.4.40). Catalysed by aminodeoxyfutalosine deaminase: Suden_0686.
  2-Polyprenyl-6-methoxy-1,4-benzoquinone + S-Adenosyl-L-methionine <=> 2-Polyprenyl-3-methyl-6-methoxy-1,4-benzoquinone + S-Adenosyl-L-homocysteine (R08774). Catalysed by demethylmenaquinone methyltransferase / 2-methoxy-6-polyprenyl-1,4-benzoquinol methylase: Suden_0680.

## Modules complete in this genome
  Menaquinone biosynthesis, modified futalosine pathway (M00931)
